D-glycero-D-manno-heptose 7-phosphate biosynthesis in Duganella phyllosphaerae

Class: Carbohydrate biosynthesis. Proteins placed by automatic annotation (unreviewed entries).

Sub-pathway: D-glycero-alpha-D-manno-heptose 7-phosphate and D-glycero-beta-D-manno-heptose 7-phosphate from sedoheptulose 7-phosphate
Step 1 of 1: D-sedoheptulose-7-phosphate isomerase (EC 5.3.1.28). Genes: gmhA (DUPY_19400, A0A1E7WTU0)
  2 D-sedoheptulose 7-phosphate = D-glycero-alpha-D-manno-heptose 7-phosphate + D-glycero-beta-D-manno-heptose 7-phosphate [RHEA:27489]
